Glutathione biosynthesis in Catagonus wagneri

Class: Sulfur metabolism. Proteins placed by automatic annotation (unreviewed entries).

Sub-pathway: glutathione from L-cysteine and L-glutamate
Step 1 of 2: glutamate--cysteine ligase (EC 6.3.2.2). Genes: GCLC (A0A8C3WJ25)
  L-cysteine + L-glutamate + ATP = gamma-L-glutamyl-L-cysteine + ADP + phosphate + H(+) [RHEA:13285]
Step 2 of 2: glutathione synthase (EC 6.3.2.3). Genes: GSS (A0A8C3W2X8)
  gamma-L-glutamyl-L-cysteine + glycine + ATP = glutathione + ADP + phosphate + H(+) [RHEA:13557]

Not placed at a step:
Other members. Genes: GCLM (A0A8C3WEU2)
